nucleotide metabolism > synthesis > pyrimidines
Eucalyptus grandis, MapMan bin assignment (MapMan 3, Phytozome 201)

Identifier: 23.1.1.1005
Parent bin: nucleotide metabolism > synthesis > pyrimidine

Genes assigned to this bin (1):
- atp
